# Pp3c4_2590 targets

Organism: Physcomitrella patens
Source: PlantRegMap
Method: promoter scan with the factor's binding motif, no further support

Genes with the motif in their promoter (755):
Pp3c4_22130, Pp3c20_15080, Pp3c18_15890, Pp3c8_19100, Pp3c2_35200, Pp3c4_11670, Pp3c20_13850, Pp3c22_16930, Pp3c7_4960, Pp3c14_1830, Pp3c22_20950, Pp3c22_1870, Pp3c7_16480, Pp3c19_18320, Pp3c2_27470, Pp3c5_27080, Pp3c15_8100, Pp3c3_15760, Pp3c26_6549, Pp3c7_17420, Pp3c10_24100, Pp3c14_20430, Pp3c9_11990, Pp3c15_20510, Pp3c11_7910,
Pp3c12_23420, Pp3c16_14960, Pp3c9_6280, Pp3c23_7750, Pp3c19_20321, Pp3c8_2950, Pp3c24_7870, Pp3c11_25990, Pp3c7_16700, Pp3c20_17300, Pp3c6_4660, Pp3c18_10540, Pp3c21_4730, Pp3c9_6490, Pp3c4_15120, Pp3c5_5980, Pp3c18_8200, Pp3c11_19620, Pp3c18_1150, Pp3c2_5210, Pp3c9_9500, Pp3c14_9800, Pp3c26_71, Pp3c10_2080, Pp3c24_19080,
Pp3c15_13740, Pp3c25_14850, Pp3c10_17220, Pp3c8_24780, Pp3c17_2580, Pp3c14_11920, Pp3c22_2380, Pp3c17_14297, Pp3c1_36250, Pp3c3_33060, Pp3c16_25660, Pp3c8_3666, Pp3c3_27620, Pp3c21_11340, Pp3c6_18950, Pp3c9_4610, Pp3c25_7070, Pp3c2_26520, Pp3c2_36810, Pp3c24_11156, Pp3c20_5930, Pp3c8_4790, Pp3c1_34301, Pp3c10_7888, Pp3c15_17390,
Pp3c16_8370, Pp3c10_25820, Pp3c22_3640, Pp3c25_9791, Pp3c4_17360, Pp3c17_13310, Pp3c6_3320, Pp3c15_8103, Pp3c24_1619, Pp3c1_1883, Pp3c20_5670, Pp3c16_9080, Pp3c15_20040, Pp3c6_16710, Pp3c10_14050, Pp3c23_11390, Pp3c3_28540, Pp3c6_3830, Pp3c7_15400, Pp3c2_1700, Pp3c14_26290, Pp3c10_10414, Pp3c16_16490, Pp3c1_3240, Pp3c6_16660,
Pp3c25_8680, Pp3c23_9990, Pp3c9_19220, Pp3c16_18680, Pp3c1_2350, Pp3c4_24810, Pp3c9_500, Pp3c15_18331, Pp3c4_22180, Pp3c9_14960, Pp3c7_1710, Pp3c1_29030, Pp3c22_12630, Pp3c1_21700, Pp3c7_6560, Pp3c1_13380, Pp3c14_22119, Pp3c9_9130, Pp3c10_17670, Pp3c25_9400, Pp3c16_2650, Pp3c8_14139, Pp3c2_10400, Pp3c22_14260, Pp3c2_26320,
Pp3c1_3160, Pp3s222_10, Pp3c15_20500, Pp3c25_11300, Pp3c15_22450, Pp3c15_14930, Pp3c1_6720, Pp3c7_18290, Pp3c16_17760, Pp3c7_7930, Pp3c24_13440, Pp3c8_23280, Pp3c13_5300, Pp3c20_17010, Pp3c18_15070, Pp3c14_3280, Pp3c3_3140, Pp3c23_8570, Pp3c4_3800, Pp3c18_14120, Pp3c3_36440, Pp3c17_18910, Pp3c6_26100, Pp3c2_24250, Pp3c14_1480,
Pp3c17_19110, Pp3c19_13830, Pp3c11_8200, Pp3c16_7690, Pp3c5_3160, Pp3c7_21090, Pp3c12_17560, Pp3c3_11420, Pp3c3_25400, Pp3c5_24660, Pp3c7_25690, Pp3c12_3120, Pp3c4_8230, Pp3c15_4330, Pp3c3_37370, Pp3c24_16190, Pp3c6_10670, Pp3c15_14560, Pp3c21_15540, Pp3c5_15390, Pp3c10_3630, Pp3c22_1519, Pp3c10_22842, Pp3c18_17280, Pp3c2_16780,
Pp3c3_9650, Pp3c11_7920, Pp3c9_18700, Pp3c1_24550, Pp3c11_3290, Pp3c1_35360, Pp3c9_5313, Pp3c13_12220, Pp3c14_2700, Pp3c22_17700, Pp3c19_4890, Pp3c4_20740, Pp3c13_18910, Pp3c20_1301, Pp3c4_5910, Pp3c7_11770, Pp3c4_12430, Pp3c17_12400, Pp3c2_14610, Pp3c5_19050, Pp3c17_4180, Pp3c2_6240, Pp3c14_11450, Pp3c5_25296, Pp3c4_23170,
Pp3c6_14060, Pp3c1_22950, Pp3c23_17680, Pp3c5_3150, Pp3c21_16230, Pp3c11_20710, Pp3c10_20860, Pp3c10_20760, Pp3c6_15920, Pp3c5_23420, Pp3c14_20300, Pp3c12_8550, Pp3c14_3370, Pp3c19_17500, Pp3c12_24800, Pp3c14_11749, Pp3c3_33220, Pp3c3_25360, Pp3c27_4680, Pp3c25_6480, Pp3c4_26900, Pp3c16_15220, Pp3c2_30120, Pp3c3_33120, Pp3c24_17360,
Pp3c17_5870, Pp3c25_11910, Pp3c3_15380, Pp3c21_12760, Pp3c26_5440, Pp3c3_15370, Pp3c11_6970, Pp3c13_20510, Pp3c1_24779, Pp3c22_10340, Pp3c8_11250, Pp3c19_22680, Pp3c5_23450, Pp3c3_29950, Pp3c1_6060, Pp3c27_5410, Pp3c20_23760, Pp3c13_19659, Pp3c20_4830, Pp3c13_2290, Pp3c15_8160, Pp3c13_3360, Pp3c15_23950, Pp3c13_14790, Pp3c11_10360,
Pp3c5_20840, Pp3c2_24500, Pp3c27_340, Pp3s30_389, Pp3c26_7150, Pp3c1_12340, Pp3c7_25770, Pp3c8_4450, Pp3c9_25240, Pp3c6_15540, Pp3c20_13770, Pp3c20_14153, Pp3c12_15789, Pp3c13_11650, Pp3c23_16240, Pp3c6_8940, Pp3c17_15380, Pp3c24_6360, Pp3c17_17600, Pp3c16_3350, Pp3c1_10970, Pp3c5_5180, Pp3c16_16730, Pp3c18_2390, Pp3c2_32123,
Pp3c26_11990, Pp3c25_1650, Pp3c12_26190, Pp3c23_220, Pp3c16_16460, Pp3c12_330, Pp3c21_128, Pp3c1_40350, Pp3c8_14920, Pp3c9_24940, Pp3c12_25250, Pp3c11_1840, Pp3c7_8810, Pp3c24_11180, Pp3c6_28890, Pp3c9_12060, Pp3c1_21660, Pp3c6_5678, Pp3c19_4441, Pp3c22_579, Pp3c19_6190, Pp3c13_4760, Pp3c15_19260, Pp3c3_10800, Pp3c13_10800,
Pp3c1_12620, Pp3c4_2990, Pp3c16_26030, Pp3c10_20960, Pp3c3_21530, Pp3c16_23760, Pp3c15_13720, Pp3c9_2900, Pp3c3_26129, Pp3c20_10290, Pp3c13_15440, Pp3c14_24240, Pp3c15_15320, Pp3c17_3220, Pp3c22_18600, Tub4, Pp3c10_7350, Pp3c1_31530, Pp3c17_23740, Pp3c1_28310, Pp3c9_6789, Pp3c27_4740, Pp3c12_4930, Pp3c21_18980, Pp3c17_7160,
Pp3c26_2150, Pp3c21_8090, Pp3c11_25630, Pp3c4_3300, Pp3c22_4240, Pp3c11_14193, Pp3c4_30060, Pp3c27_4220, Pp3c3_22020, Pp3c2_17959, Pp3c3_25800, Pp3c5_14760, Pp3c7_21140, Pp3c12_14320, Pp3c18_9980, Pp3c14_14360, Pp3c2_29600, Pp3c12_21180, Pp3c7_21160, Pp3c18_12139, Pp3c24_16420, Pp3c23_17130, Pp3c17_380, Pp3c8_2380, Pp3c22_18810,
Pp3c14_15270, Pp3c9_5310, Pp3c16_4550, Pp3c6_5330, Pp3c18_4910, Pp3c23_11220, Pp3c14_8990, Pp3c1_20859, Pp3c1_13190, Pp3c10_8860, Pp3c6_14860, Pp3c21_8250, Pp3c9_11700, Pp3c16_2440, Pp3c11_16249, Pp3c13_21460, Pp3c7_4910, Pp3c11_9120, Pp3c13_20270, Pp3c4_29460, Pp3c7_20760, Pp3c12_3180, Pp3c13_21598, Pp3c21_15670, Pp3c15_10770,
Pp3c19_9629, Pp3c12_12390, Pp3c6_700, Pp3c9_780, Pp3c20_16400, Pp3c7_3920, Pp3c27_4060, Pp3c14_3060, Pp3c5_5420, Pp3c8_3820, Pp3c15_22680, Pp3c23_1330, Pp3c3_35760, Pp3c2_26110, Pp3c23_12430, Pp3c3_37049, Pp3c15_14440, Pp3c22_5000, Pp3c9_3600, Pp3c15_20050, Pp3c25_3200, Pp3c10_4690, Pp3c24_16410, Pp3c16_10870, Pp3c18_18860,
Pp3c24_17290, Pp3c12_25670, Pp3c11_21730, Pp3c21_8190, Pp3c1_38630, Pp3c5_9920, Pp3c20_22750, Pp3c16_13990, Pp3c21_4760, Pp3c15_18170, Pp3c11_17320, Pp3c2_5060, Pp3c19_20719, Pp3c24_12310, Pp3c5_14170, Pp3c11_22150, Pp3c7_1700, Pp3c12_3940, Pp3c12_9360, Pp3c3_9280, Pp3c23_16260, Pp3c1_21900, Pp3c8_13989, Pp3c14_1810, Pp3c21_7800,
Pp3c10_20690, Pp3c20_7810, Pp3c7_18910, Pp3c2_33110, Pp3c22_2660, Pp3c20_22840, Pp3c13_1410, Pp3c23_12440, Pp3c18_20230, Pp3c21_180, Pp3c4_21620, Pp3c2_24930, Pp3c4_30070, Pp3c6_17030, Pp3c14_20040, Pp3c1_7190, Pp3c24_4810, Pp3c1_3150, Pp3c18_13570, Pp3c2_8640, Pp3c21_14900, Pp3c14_13390, Pp3c11_23137, Pp3c9_17560, Pp3c24_16310,
Pp3c22_3770, Pp3c22_11770, Pp3c23_12070, Pp3c2_25130, Pp3c16_8630, Pp3c16_18460, Pp3c18_11160, Pp3c7_24350, Pp3c6_25020, Pp3c9_18680, Pp3c1_1095, Pp3c17_6290, Pp3c17_19710, Pp3c19_19140, Pp3c5_5230, Pp3c8_14030, Pp3c17_9600, Pp3c1_34302, Pp3c20_14150, Pp3c14_13400, Pp3c22_9940, Pp3c10_9120, Pp3c1_12890, Pp3c20_3280, Pp3c27_3614,
Pp3c1_7420, Pp3c6_1970, Pp3c13_1920, Pp3c20_22230, Pp3c24_12420, Pp3c14_6867, Pp3c14_26541, Pp3c27_3300, Pp3c12_23410, Pp3c11_17182, Pp3c1_20081, Pp3c3_15120, Pp3c8_23980, Pp3c14_11040, Pp3c4_16220, Pp3c1_20010, Pp3c10_11910, Pp3c22_1760, Pp3c10_7340, Pp3c13_16430, Pp3c14_5810, Pp3c14_8060, Pp3c5_1350, Pp3c15_10270, Pp3c11_24610,
Pp3c4_3290, Pp3c10_7560, Pp3c14_1010, Pp3c10_1580, Pp3c22_11100, Pp3c9_23199, Pp3c21_4764, Pp3c9_25590, Pp3c8_11249, Pp3c22_17310, Pp3c13_2490, Pp3c20_2130, Pp3c11_17440, Pp3c7_11880, Pp3c23_5340, Pp3c10_4460, Pp3c18_18660, Pp3c19_2800, Pp3c22_1840, Pp3c25_6260, Pp3c8_21390, Pp3c25_5870, Pp3c2_21770, Pp3c20_3310, Pp3c12_2020,
Pp3c8_24920, NTMC2Type1.1, Pp3c20_19960, Pp3c21_18430, Pp3c12_20130, Pp3c23_18280, Pp3c3_1792, Pp3c17_21600, Pp3c2_10620, Pp3c25_130, Pp3c9_24930, Pp3c10_19880, Pp3c11_14750, Pp3c13_5460, Pp3c2_21160, Pp3c1_25770, Pp3c11_23470, Pp3c22_23010, Pp3c19_4450, Pp3c20_5500, Pp3c3_10340, Pp3c11_26750, Pp3c19_12520, Pp3c6_12170, Pp3c13_3410,
Pp3c20_10640, Pp3c5_18670, Pp3c16_240, Pp3c17_1640, Pp3c4_16650, Pp3c17_20470, Pp3c17_20250, Pp3c5_20100, Pp3c9_22180, Pp3c2_1239, Pp3c26_8650, Pp3c18_22270, Pp3c21_11700, Pp3c13_5290, Pp3c21_15360, Pp3c15_6350, Pp3c2_21370, Pp3c8_18650, Pp3c16_16670, Pp3c2_33090, Pp3c16_17090, Pp3c3_36400, Pp3c16_11289, Pp3c10_9100, Pp3c7_7420,
Pp3c15_900, Pp3c10_14460, Pp3c17_13320, Pp3c2_25070, Pp3c9_20250, Pp3c12_13941, Pp3c13_14660, Pp3c3_8160, Pp3c14_3710, Pp3c6_14010, Pp3c8_23380, Pp3c24_15690, Pp3c2_15470, Pp3c25_5810, Pp3c7_6070, Pp3c3_18330, Pp3c3_11090, Pp3c19_1910, Pp3c22_10500, Pp3c11_23153, Pp3c10_24640, Pp3c21_7130, Pp3c5_21240, Pp3c17_15950, Pp3c12_20590,
Pp3c4_8040, Pp3c5_10280, Pp3c23_14140, Pp3c14_12530, Pp3c4_26050, Pp3c10_16860, Pp3c17_18050, Pp3c11_23540, Pp3c14_13160, Pp3c6_14800, Pp3c5_6660, Pp3c8_14490, Pp3c14_6930, Pp3c15_13710, Pp3c19_17470, Pp3c23_240, Pp3c1_40750, Pp3c1_18830, Pp3c12_26180, Pp3c19_20720, Pp3c11_17900, Pp3c4_20130, Pp3c1_12190, Pp3c10_9900, Pp3c3_18340,
Pp3c1_18680, Pp3c1_10860, Pp3c10_20790, Pp3c12_17350, Pp3c6_7780, Pp3c23_17670, Pp3c10_12080, Pp3c3_38060, Pp3c23_9530, Pp3c11_2930, Pp3c13_8340, Pp3c8_2445, Pp3c1_6260, Pp3c24_600, Pp3c22_4050, Pp3c19_1970, Pp3c10_1990, Pp3c26_7940, Pp3c25_8600, Pp3c2_5310, Pp3c9_8500, Pp3c26_3830, Pp3c3_8080, Pp3c15_14620, Pp3c1_27530,
Pp3c7_19640, Pp3c8_380, Pp3c3_3790, Pp3c4_27710, Pp3c16_12410, Pp3c27_5750, Pp3c4_17810, Pp3c21_6150, Pp3c26_10590, Pp3c11_1120, Pp3c11_10450, Pp3c5_2320, Pp3c13_14919, Pp3c4_29970, Pp3c8_20540, Pp3c10_22840, Pp3c19_15340, Pp3c9_6000, Pp3c8_12710, Pp3c8_2430, Pp3c5_6010, Pp3c5_21760, Pp3c16_16360, Pp3c5_40, Pp3c22_14000,
Pp3c16_9070, Pp3c10_11790, Pp3c14_17810, Pp3c2_1920, Pp3c2_2120, Pp3c21_11540, Pp3c6_28950, Pp3c1_35920, Pp3c21_1800, Pp3c10_660, Pp3c4_15070, Pp3c25_7340, Pp3c4_26051, Pp3c24_3020, Pp3c2_33230, Pp3c11_9510, Pp3c1_15950, Pp3c3_10060, Pp3c1_12270, Pp3c1_36260, Pp3c15_12290, Pp3c14_7910, Pp3c2_24290, Pp3c18_18010, Pp3c12_13320,
Pp3c10_24620, Pp3c22_11654, Pp3c8_15910, Pp3c14_22830, Pp3c23_6850, Pp3c5_25360, Pp3c24_11450, Pp3c11_17990, Pp3c15_23839, Pp3c22_6920, Pp3c21_4580, Pp3c13_12320, Pp3c20_21100, Pp3c21_7978, Pp3c15_25230, Pp3c1_35350, Pp3c22_1560, Pp3c10_20867, Pp3c1_1940, Pp3c17_15480, Pp3c13_10531, Pp3c9_1380, Pp3c9_5060, Pp3c20_12350, Pp3c22_9810,
Pp3c17_22100, Pp3c13_16730, Pp3c1_3540, Pp3c23_18080, Pp3c22_3190, Pp3c8_13580, Pp3c10_8380, Pp3c6_3950, Pp3c23_18650, Pp3c1_35131, Pp3c14_3760, Pp3c20_1550, Pp3c20_11760, Pp3c10_4380, Pp3c1_21670, Pp3c24_13430, Pp3c21_4630, Pp3c11_9230, pbf1, Pp3c18_14720, Pp3c8_15460, Pp3c22_22380, Pp3c3_17030, Pp3c4_13420, Pp3c11_13640,
Pp3c7_770, Pp3c10_1980, Pp3c1_36560, Pp3c7_23690, Pp3c10_16910
